EMBL GEMs Streptomyces rochei NRRL B 2410: Glycine, serine, alanine, and threonine metabolism
Organism: Streptomyces rochei NRRL B 2410
4 reactions and 6 genes.
The model file names no subsystems; reactions are grouped by the subsystem or pathway that their identifiers have in BiGG, VMH, KEGG or MetaCyc, so a group may be only a fragment of its pathway.

- L-2-Amino-3-oxobutanoate + CoA → Acetyl-CoA + Glycine in the cytosol. Glycine C acetyltransferase  irreversible (EC 2.3.1.37), encoded by WP_046251963.1.
- L-Homoserine + NAD+ ⇌ L-Aspartate 4-semialdehyde + H+ + NADH in the cytosol. HSDx (EC 1.1.1.3), encoded by WP_086024781.1.
- L-Allo-threonine → Acetaldehyde + Glycine in the cytosol. L-allo-Threonine Aldolase (EC 4.1.2.5), encoded by WP_019326862.1 or P7W03_RS05405 or P7W03_RS22375 or WP_086878665.1.
- L-Threonine → Acetaldehyde + Glycine in the cytosol. Threonine aldolase (EC 4.1.2.5), encoded by WP_019326862.1 or P7W03_RS05405 or P7W03_RS22375 or WP_086878665.1.

Genes: WP_046251963.1, WP_086024781.1, WP_019326862.1, P7W03_RS05405, P7W03_RS22375, WP_086878665.1